# Natural killer cell mediated cytotoxicity - Aotus nancymaae (Ma's night monkey)
KEGG pathway anan04650
Organism: Aotus nancymaae (Ma's night monkey) (Eukaryotes > Animals > Mammals > Primates)
The steps and any description are KEGG's general ones. This genome's genes are matched to them by orthology.
Class: Organismal Systems > Immune system

Natural killer (NK) cells are lymphocytes of the innate immune system that are involved in early defenses against both allogeneic (nonself) cells and autologous cells undergoing various forms of stress, such as infection with viruses, bacteria, or parasites or malignant transformation. Although NK cells do not express classical antigen receptors of the immunoglobulin gene family, such as the antibodies produced by B cells or the T cell receptor expressed by T cells, they are equipped with various receptors whose engagement allows them to discriminate between target and nontarget cells. Activating receptors bind ligands on the target cell surface and trigger NK cell activation and target cell lysis. However Inhibitory receptors recognize MHC class I molecules (HLA) and inhibit killing by NK cells by overruling the actions of the activating receptors. This inhibitory signal is lost when the target cells do not express MHC class I and perhaps also in cells infected with virus, which might inhibit MHC class I exprssion or alter its conformation. The mechanism of NK cell killing is the same as that used by the cytotoxic T cells generated in an adaptive immune response; cytotoxic granules are released onto the surface of the bound target cell, and the effector proteins they contain penetrate the cell membrane and induce programmed cell death.

Interactions and regulation (reference wiring, genes placed by orthology)
Key: -> activation, -| inhibition, => induced expression, =| repressed expression, --- binding, -+- dissociation, ..> indirect effect, -/- lost interaction, ... state change.
KLRD1 -> PTPN6; PTPN11
PTPN11 -| VAV1/VAV2/VAV3; LCP2; LAT/LAT2 (dephosphorylation)
LCP2 -> GRB2
GRB2 -> SOS1/SOS2
SOS1/SOS2 -> HRAS group (HRAS, KRAS, NRAS, 105730743 [NRAS])
HRAS group -> BRAF/RAF1/ARAF
BRAF/RAF1/ARAF -> MAP2K1/MAP2K2 (phosphorylation)
MAP2K1/MAP2K2 -> MAPK3/MAPK1 (phosphorylation)
MAPK3/MAPK1 ..> TNF; CSF2; IFNG
IFNG -> IFNGR1/IFNGR2; IFNAR1 group (IFNAR1, IFNGR1, IFNGR2, 105712859 [IFNAR2])
IFNGR1/IFNGR2 ..> FAS
IFNAR1 group ..> TNFSF10
TNFSF10 -> TNFRSF10A/TNFRSF10B
VAV1/VAV2/VAV3 -> RAC1/RAC2/RAC3
RAC1/RAC2/RAC3 -> PAK1
PAK1 -> MAP2K1/MAP2K2 (phosphorylation)
LAT/LAT2 -> GRB2
PTPN6 -| VAV1/VAV2/VAV3; LCP2; LAT/LAT2 (dephosphorylation)
ICAM1/ICAM2 -> the complex of ITGAL + ITGB2
ICAM1/ICAM2 -> the complex of ITGB2 + ITGAL
the complex of ITGB2 + ITGAL -> PTK2B; VAV1/VAV2/VAV3
PTK2B -> RAC1/RAC2/RAC3
LCK -> TYROBP (phosphorylation)
TYROBP -> SYK
TYROBP --- the complex of KLRD1 + KLRC2; NCR2
SYK -> PIK3CB group (PIK3CB, PIK3CA, PIK3CD, PIK3R3, PIK3R2, PIK3R1); SHC1 group (SHC1, SHC2, SHC3, SHC4)
SYK -> LCP2; LAT/LAT2; LAT (phosphorylation)
SHC1 group -> GRB2
PIK3CB group -> RAC1/RAC2/RAC3
LAT -> GRB2; PLCG1/PLCG2
SH3BP2 --- VAV1/VAV2/VAV3; PLCG1/PLCG2
PLCG1/PLCG2 -> VAV1/VAV2/VAV3
FYN -> TYROBP; FCER1G; CD247 (phosphorylation)
CD247 -> SYK
CD247 --- NCR1; 105715307 [FCGR3]; NCR3
FCER1G -> SYK
FCER1G --- NCR1; 105715307 [FCGR3]; NCR3
RAET1E -> KLRK1
CD48 -> CD244
CD244 -> SH2D1B; SH2D1A; LAT
SH2D1A -> FYN
FYN -> CD244 (phosphorylation)
HCST -> PLCG1/PLCG2; PIK3CB group; GRB2
HCST --- KLRK1
PPP3CC group (PPP3CC, PPP3CA, PPP3CB, PPP3R2, PPP3R1) -> NFATC2/NFATC1 (dephosphorylation)
NFATC2/NFATC1 ..> TNF; CSF2
IFNG group (IFNG, IFNA21, IFNB1, 105715626 [IFNA]) -> IFNAR1 group
FASLG -> FAS
105727929 [GZMB] -> CASP3; BID

Genes
PIK3CB (105716473): phosphatidylinositol 4,5-bisphosphate 3-kinase catalytic subunit beta isoform isoform X1 [K00922; EC 2.7.1.153]
PIK3CA (105730820): phosphatidylinositol 4,5-bisphosphate 3-kinase catalytic subunit alpha isoform isoform X1 [K00922; EC 2.7.1.153]
PIK3CD (105731758): phosphatidylinositol 4,5-bisphosphate 3-kinase catalytic subunit delta isoform isoform X1 [K00922; EC 2.7.1.153]
PLCG1 (105719128): 1-phosphatidylinositol 4,5-bisphosphate phosphodiesterase gamma-1 [K01116; EC 3.1.4.11]
105727929: granzyme B [K01353; EC 3.4.21.79]
CASP3 (105731015): caspase 3 [K02187; EC 3.4.22.56]
PIK3R3 (105705018): phosphatidylinositol 3-kinase regulatory subunit gamma isoform X1 [K02649]
PIK3R2 (105711016): phosphatidylinositol 3-kinase regulatory subunit beta isoform X1 [K02649]
PIK3R1 (105723946): phosphatidylinositol 3-kinase regulatory subunit alpha isoform X1 [K02649]
PRKCA (105718208): protein kinase C alpha type isoform X3 [K02677; EC 2.7.11.13]
HRAS (105719851): (RefSeq) GTPase HRas [K02833]
SOS1 (105716110): son of sevenless [K03099]
SOS2 (105719931): son of sevenless [K03099]
TNF (105706401): tumor necrosis factor superfamily, member 2 [K03156]
PPP3CC (105705353): serine/threonine-protein phosphatase 2B catalytic subunit [K04348; EC 3.1.3.16]
PPP3CA (105706267): serine/threonine-protein phosphatase 2B catalytic subunit [K04348; EC 3.1.3.16]
PPP3CB (105722614): serine/threonine-protein phosphatase 2B catalytic subunit [K04348; EC 3.1.3.16]
GRB2 (105718128): (RefSeq) growth factor receptor-bound protein 2 [K04364]
BRAF (105713739): B-Raf proto-oncogene serine/threonine-protein kinase [K04365; EC 2.7.11.1]
RAF1 (105730825): RAF proto-oncogene serine/threonine-protein kinase [K04366; EC 2.7.11.1]
MAP2K1 (105718717): mitogen-activated protein kinase kinase 1 [K04368; EC 2.7.12.2]
MAP2K2 (105706136): mitogen-activated protein kinase kinase 2 [K04369; EC 2.7.12.2]
MAPK3 (105725499): mitogen-activated protein kinase 1/3 [K04371; EC 2.7.11.24]
MAPK1 (105726903): mitogen-activated protein kinase 1/3 [K04371; EC 2.7.11.24]
FASLG (105711795): tumor necrosis factor ligand superfamily member 6 [K04389]
FAS (105718909): tumor necrosis factor receptor superfamily member 6 [K04390]
RAC1 (105719418): (RefSeq) ras-related C3 botulinum toxin substrate 1 isoform X1 [K04392]
PAK1 (105728987): (RefSeq) serine/threonine-protein kinase PAK 1 [K04409; EC 2.7.11.1]
NFATC1 (105731635): nuclear factor of activated T-cells, cytoplasmic 1 [K04446]
IFNG (105712036): interferon gamma [K04687]
TNFSF10 (105727029): tumor necrosis factor ligand superfamily member 10 [K04721]
TNFRSF10A (105705302): tumor necrosis factor receptor superfamily member 10A/B [K04722]
TNFRSF10B (105705409): tumor necrosis factor receptor superfamily member 10A/B [K04722]
BID (105718509): BH3 interacting domain death agonist [K04726]
IFNAR1 (105713486): interferon receptor 1 [K05130]
105712859: interferon receptor 2 [K05131]
IFNGR1 (105732400): interferon gamma receptor 1 [K05132]
IFNGR2 (105713478): interferon gamma receptor 2 [K05133]
IFNA21 (105715624): interferon alpha-21 [K05414]
105715626: interferon alpha-8-like [K05414]
IFNB1 (105715622): interferon beta [K05415]
CSF2 (105716207): granulocyte-macrophage colony-stimulating factor [K05427]
PTPN6 (105731158): tyrosine-protein phosphatase non-receptor type 6 [K05697; EC 3.1.3.48]
FYN (105707453): (RefSeq) tyrosine-protein kinase Fyn isoform X1 [K05703; EC 2.7.10.2]
ITGAL (105725464): integrin alpha L [K05718]
VAV1 (105705814): guanine nucleotide exchange factor VAV [K05730]
VAV2 (105712187): guanine nucleotide exchange factor VAV [K05730]
VAV3 (105726779): guanine nucleotide exchange factor VAV [K05730]
SYK (105730788): spleen tyrosine kinase [K05855; EC 2.7.10.2]
LCK (105709116): lymphocyte cell-specific protein tyrosine kinase [K05856; EC 2.7.10.2]
PLCG2 (105726497): 1-phosphatidylinositol 4,5-bisphosphate phosphodiesterase gamma-2 [K05859; EC 3.1.4.11]
PTK2B (105705327): focal adhesion kinase 2 [K05871; EC 2.7.10.2]
PPP3R2 (105727320): serine/threonine-protein phosphatase 2B regulatory subunit [K06268]
PPP3R1 (105733274): serine/threonine-protein phosphatase 2B regulatory subunit [K06268]
SHC1 (105733700): SHC-transforming protein 1 [K06279]
CD247 (105711635): CD3Z antigen, zeta polypeptide [K06453]
105715307: low affinity immunoglobulin gamma Fc region receptor III-A-like isoform X1 [K06463]
ITGB2 (105711590): integrin beta-2 [K06464]
CD48 (105715346): CD48 antigen [K06479]
ICAM1 (105706170): intercellular adhesion molecule 1 [K06490]
KLRD1 (105734286): killer cell lectin-like receptor subfamily D member 1 [K06516]
ICAM2 (105718232): intercellular adhesion molecule 2 [K06523]
CD244 (105715342): natural killer cell receptor 2B4 [K06582]
KLRK1 (105734278): killer cell lectin-like receptor subfamily K member 1 [K06728]
NCR1 (105706671): natural cytotoxicity triggering receptor 1 [K06741]
NCR2 (105714610): natural cytotoxicity triggering receptor 2 [K06742]
NCR3 (105706336): natural cytotoxicity triggering receptor 3 [K06743]
PTPN11 (105728592): tyrosine-protein phosphatase non-receptor type 11 [K07293; EC 3.1.3.48]
LCP2 (105723223): lymphocyte cytosolic protein 2 [K07361]
LAT (105725422): linker for activation of T cells family member 1 [K07362]
PRF1 (105722649): perforin 1 [K07818]
KRAS (105720562): (RefSeq) GTPase KRas isoform X1 [K07827]
NRAS (105727008): (RefSeq) GTPase NRas isoform X1 [K07828]
105730743: GTPase HRas-like [K07828]
RAC2 (105733767): Ras-related C3 botulinum toxin substrate 2 [K07860]
RAC3 (105717512): Ras-related C3 botulinum toxin substrate 3 [K07861]
FCER1G (105715320): high affinity immunoglobulin epsilon receptor subunit gamma [K07983]
SH3BP2 (105727147): SH3-domain binding protein 2 [K07984]
RAET1E (105717872): retinoic acid early transcript 1 [K07987]
HCST (105706946): hematopoietic cell signal transducer [K07988]
SH2D1B (105728482): SH2 domain-containing protein 1B [K07989]
SH2D1A (105733040): SH2 domain-containing protein 1A [K07990]
TYROBP (105706932): TYRO protein tyrosine kinase binding protein [K07992]
ARAF (105734540): A-Raf proto-oncogene serine/threonine-protein kinase [K08845; EC 2.7.11.1]
NFATC2 (105727522): nuclear factor of activated T-cells, cytoplasmic 2 [K17332]
SHC2 (105706187): SHC-transforming protein 2 [K17447]
SHC3 (105724608): SHC-transforming protein 3 [K17448]
SHC4 (105710105): SHC-transforming protein 4 [K17449]
PRKCB (105725611): protein kinase C beta type isoform X1 [K19662; EC 2.7.11.13]
PRKCG (105732524): protein kinase C gamma type isoform X1 [K19663; EC 2.7.11.13]
KLRC2 (105734276): killer cell lectin-like receptor subfamily C2/3 [K24233]
LAT2 (105714918): linker for activation of T-cells family member 2 [K26356]
